LPS core biosynthesis in Mucilaginibacter conchicola

Class: Bacterial outer membrane biogenesis. Proteins placed by automatic annotation (unreviewed entries).

Member: lipid IVA 3-deoxy-D-manno-octulosonic acid transferase (EC 2.4.99.12). Genes: D0C36_09835 (A0A372NR59)
  lipid IVA (E. coli) + CMP-3-deoxy-beta-D-manno-octulosonate = alpha-Kdo-(2->6)-lipid IVA (E. coli) + CMP + H(+) [RHEA:28066]
